DTDP-L-rhamnose biosynthesis in Priestia koreensis

Class: Carbohydrate biosynthesis. Proteins placed by automatic annotation (unreviewed entries).

Other members. Genes: AMD01_00850 (A0A0M0LHD9)
